Organism: Primorskyibacter sedentarius. Proteins placed by automatic annotation (unreviewed entries).

Sub-pathway: L-ornithine and urea from L-arginine
Step 1 of 1: arginase (EC 3.5.3.1). Genes: EDD52_11520 (A0A4R3J4N9)
  L-arginine + H2O = urea + L-ornithine [RHEA:20569]

Pathway: urea cycle (nitrogen metabolism) in Primorskyibacter sedentarius.
